Carotenoid biosynthesis - Blastochloris tepida
KEGG pathway blag00906
Organism: Blastochloris tepida (Prokaryotes > Bacteria > Alphaproteobacteria > Blastochloris)
Genes are placed on KEGG's reference pathway by orthology. The organism may not use every step.
Class: Metabolism > Metabolism of terpenoids and polyketides

## Lycopene biosynthesis, geranylgeranyl-PP => lycopene (module M00097, complete in this genome)
1) Geranylgeranyl diphosphate => Prephytoene diphosphate. 2 Geranylgeranyl diphosphate <=> Diphosphate + Prephytoene diphosphate (R02065, EC 2.5.1.32). Catalysed by 15-cis-phytoene synthase: BLTE_02260, crtB (BLTE_14000).
2) Prephytoene diphosphate => 15-cis-Phytoene. Prephytoene diphosphate <=> Diphosphate + 15-cis-Phytoene (R04218, EC 2.5.1.32). Catalysed by 15-cis-phytoene synthase: BLTE_02260, crtB.
3) 15-cis-Phytoene => 15,9'-dicis-Phytofluene. Reaction R09653. No gene is listed for this step.
4) 15,9'-dicis-Phytofluene => 9,15,9'-tricis-zeta-Carotene. Reaction R09654. No gene is listed for this step.
5) 9,15,9'-tricis-zeta-Carotene => 9,9'-dicis-zeta-Carotene. Reaction R09655. No gene is listed for this step.
6) 9,9'-dicis-zeta-Carotene => 7,9,9'-tricis-Neurosporene. Reaction R09656. No gene is listed for this step.
7) 7,9,9'-tricis-Neurosporene => 7,9,7',9'-tetracis-Lycopene. Reaction R09658. No gene is listed for this step.
8) 7,9,7',9'-tetracis-Lycopene => Lycopene. Reaction R07512. No gene is listed for this step.
9) From the product of step 2: 15-cis-Phytoene => all-trans-Phytofluene. 15-cis-Phytoene + Acceptor <=> all-trans-Phytofluene + Reduced acceptor (R09692, EC 1.3.99.28, 1.3.99.29, 1.3.99.31). Catalysed by phytoene desaturase: BLTE_02270, BLTE_15820.
10) all-trans-Phytofluene => all-trans-zeta-Carotene. all-trans-Phytofluene + Acceptor <=> all-trans-zeta-Carotene + Reduced acceptor (R04787, EC 1.3.99.28, 1.3.99.29, 1.3.99.31). Catalysed by phytoene desaturase: BLTE_02270, BLTE_15820.
11) all-trans-zeta-Carotene => all-trans-Neurosporene. all-trans-zeta-Carotene + Reduced acceptor + Oxygen <=> all-trans-Neurosporene + 2 H2O + Acceptor (R04798, EC 1.3.99.26, 1.3.99.28, 1.3.99.31). Catalysed by phytoene desaturase: BLTE_02270, BLTE_15820.
12) all-trans-Neurosporene => Lycopene. all-trans-Neurosporene + Reduced acceptor + Oxygen <=> Lycopene + Acceptor + 2 H2O (R04800, EC 1.3.99.26, 1.3.99.31). Catalysed by phytoene desaturase: BLTE_02270, BLTE_15820.

## Further reactions
- 1-Hydroxy-1,2-dihydrolycopene => 3,4-Dehydrorhodopin. 1-Hydroxy-1,2-dihydrolycopene + Acceptor <=> 3,4-Dehydrorhodopin + Reduced acceptor (R07520, EC 1.3.99.27). Catalysed by 1-hydroxycarotenoid 3,4-desaturase: BLTE_15830.
- Rhodovibrin <=> Hydroxyspirilloxanthin (R07523, EC 1.3.99.27). Catalysed by 1-hydroxycarotenoid 3,4-desaturase: BLTE_15830.
- Prephytoene diphosphate => 15-cis-Phytoene. Prephytoene diphosphate <=> all-trans-Phytoene + Diphosphate (R07270, EC 2.5.1.32). Catalysed by 15-cis-phytoene synthase: BLTE_02260, crtB.
- Chloroxanthin <=> Demethylspheroidene (R07534, EC 1.3.99.27). Catalysed by 1-hydroxycarotenoid 3,4-desaturase: BLTE_15830.
- 1'-Hydroxy-gamma-carotene <=> 1'-Hydroxytorulene (R07517, EC 1.14.99.-). Catalysed by 1-hydroxycarotenoid 3,4-desaturase: BLTE_15830.

## Modules complete in this genome
- Lycopene biosynthesis, geranylgeranyl-PP => lycopene (M00097)
